Treponema pallidum UAB164xei

Carbohydrate-active enzymes of this genome, by CAZy family (locus or protein name [GenBank protein]).
Taxonomy ID: 160
Lineage: cellular organisms; Bacteria; Pseudomonadati; Spirochaetota; Spirochaetia; Treponematales; Treponemataceae; Treponema
Glycoside Hydrolases (GH) in 5 proteins; GlycosylTransferases (GT) in 5 proteins; Carbohydrate-Binding Modules (CBM) in 7 proteins

GH23
  KEA06_00210 [QUK70480.1]
GH23+CBM50+CBM50
  KEA06_03125 [QUK70091.1]
GH57
  KEA06_01780 [QUK70744.1]
  KEA06_00765 [QUK70575.1]
GH63
  KEA06_04630 [QUK70350.1]
GT26
  KEA06_01415 [QUK70684.1]
GT28
  KEA06_02605 (MurG) [QUK70887.1]
GT51
  KEA06_03550 [QUK70160.1]
GT119
  KEA06_02485 (RodA) [QUK70870.1]
  KEA06_01925 (FtsW) [QUK70770.1]
CBM50
  KEA06_00205 [QUK70479.1]
  KEA06_00805 [QUK70583.1]
  KEA06_03555 [QUK70942.1]
  KEA06_01320 [QUK70669.1]
CBM50+CBM50
  KEA06_02200 [QUK70820.1]
  KEA06_04310 [QUK70295.1]